RNA biosynthesis > RNA polymerase II-dependent transcription > transcription co-activation > MEDIATOR complex > head module > component MED28
Avicennia marina, MapMan bin assignment (PLAZA 5.0)

Identifier: 15.3.4.4.1.9
Parent bin: RNA biosynthesis > RNA polymerase II-dependent transcription > transcription co-activation > MEDIATOR complex > head module

Genes assigned to this bin (1):
- MSTRG.21637
